AGORA2 Ruminiclostridium thermocellum ATCC 27405: Thiamine metabolism
Organism: Ruminiclostridium thermocellum ATCC 27405
5 reactions and 9 genes.

- 5-amino-1-(5-phospho-D-ribosyl)imidazole + Water → 4-Amino-5-hydroxymethyl-2-methylpyrimidine + glycolaldehyde + 0.5 O2 + hydrogenphosphate in the cytosol. 4-amino-5-hydroxymethyl-2-methylpyrimidine synthetase, encoded by thiC.
- 5-amino-1-(5-phospho-D-ribosyl)imidazole + Water + Nicotinamide adenine dinucleotide → 4-Amino-2-methyl-5-phosphomethylpyrimidine + 2 Formate + 3 proton + Nicotinamide adenine dinucleotide - reduced in the cytosol. 4-amino-2-methyl-5-phosphomethylpyrimidine synthetase, no gene assigned.
- ATP + L-cysteine + 1-deoxy-D-xylulose 5-phosphate + L-tyrosine → 4-Hydroxy-benzyl alcohol + 4-Methyl-5-(2-phosphoethyl)-thiazole + L-alanine + AMP + Carbon dioxide + Water + proton + Diphosphate in the cytosol. thiazole phosphate synthesis, encoded by CTHE_RS03110 and (thiF or CTHE_RS13255) and unknown genes and (CTHE_RS03410 or nifS) and (thiS or thiS).
- 2-Methyl-4-amino-5-hydroxymethylpyrimidine diphosphate + 4-Methyl-5-(2-phosphoethyl)-thiazole + proton → Diphosphate + Thiamin monophosphate in the cytosol. thiamine-phosphate diphosphorylase (EC 2.5.1.3), encoded by CTHE_RS03125.
- ATP + Thiamin → AMP + proton + Thiamine diphosphate in the cytosol. Thiamin Pyrophosphokinase (Ec 2.7.6.2), encoded by CTHE_RS02990.